A KEGG organism pathway
Organism: Marinarcus sediminis PCE-1
The steps and any description are KEGG's general ones. This genome's genes are matched to them by orthology.
Only part of this genome's gene assignments is listed here.

Reactions
* Fumarate <=> (S)-Malate. (S)-Malate <=> Fumarate + H2O (R01082, EC 4.2.1.2). Catalysed by fumarate hydratase, class II: fumC (ACNI3C_12070).
* Succinate => Succinyl-CoA. ATP + Succinate + CoA <=> ADP + Orthophosphate + Succinyl-CoA (R00405, EC 6.2.1.5). Catalysed by succinyl-CoA synthetase alpha subunit: sucD (ACNI3C_11210).

This pathway is Carbon fixation pathways in prokaryotes - Marinarcus sediminis PCE-1.
KEGG pathway mseq00720
Class: Metabolism > Energy metabolism

Carbon fixation is an important pathway for autotrophs living in various environments. Plants and cyanobacteria fix CO2 as organic compounds using solar energy mainly by the reductive pentose phosphate cycle (also called Calvin cycle, Calvin-Benson cycle, or Calvin-Benson-Bassham cycle). There are, at least, five additional carbon fixation pathways known to exist in autotrophic bacteria and archaea, which differ in reducing compounds, energy source, and oxygen sensitivity of enzymes. (i) The reductive citric acid cycle (Arnon-Buchanan cycle) is found in microaerophiles and anaerobes, such as green sulfur bacteria. In one complete turn of this cycle, four molecules of CO2 are fixed by the enzymes that are sensitive to oxygen, resulting in the production of one molecule of oxaloacetate, which is itself an intermediate of the cycle. (ii) The reductive acetyl-CoA pathway (Wood-Ljungdahl pathway) is found in strictly anaerobic bacteria and archaea (Proteobacteria, Planctomycetes, Spirochaetes, and Euryarchaeota), some of which are methane-forming. A bifunctional enzyme, carbon monoxide dehydrogenase/acetyl-CoA synthase, catalyzes the reactions from CO2 to CO and from CO2 to a methyl group, and then to generate acetyl-CoA. (iii) The 3-hydroxypropionate bicycle is found in some green non-sulphur bacteria of the family Chloroflexaceae. In one complete turn of this bicycle, three molecules of bicarbonate are converted into one molecule of pyruvate. In addition, this bicycle provides the secondary benefit of useful intermediates for biosynthesis: acetyl-CoA, glyoxylate, and succinyl-CoA. (iv) The hydroxypropionate-hydroxybutyrate cycle is found in aerobic Crenarchaeota, Acidianus, Metallosphaera, and Sulfolobales. Some of the intermediates and the carboxylation reactions are the same as in the 3-hydroxypropionate bicycle. One complete turn of this cycle generates two molecules of acetyl-CoA, one of which is reutilized in the the cycle and the other is removed for cell material biosynthesis. (v) The dicarboxylate-hydroxybutyrate cycle was named after its intermediates: succinate (a kind of dicarboxylate) and hydroxybutyrate. This cycle has been found only in Ignicoccus hospitals, a strictly anaerobic hyperthermophilic archaea. Recent genome study suggests that this cycle may exist in Desulfurococcales (to which Ignicoccus belongs) and Thermoproteales (a taxon close to the origin of archaea). The first half of the cycle, from acetyl-CoA to succinate-CoA, corresponds to the reductive citric acid cycle and the latter half of the cycle, from succinate-CoA to two molecules of acetyl-CoA, corresponds to the hydroxypropionate-hydroxybutyrate cycle.
